A KEGG organism pathway
Organism: Anolis sagrei ordinatus (Brown anole) (Eukaryotes > Animals > Reptiles > Squamata)
Genes are placed on KEGG's reference pathway by orthology. The organism may not use every step.

[Reaction sequence 1 (genes listed for only part of it)]
1. 5-Phospho-alpha-D-ribose 1-diphosphate + L-Glutamine => 5-Phosphoribosylamine. 5-Phosphoribosylamine + Diphosphate + L-Glutamate <=> L-Glutamine + 5-Phospho-alpha-D-ribose 1-diphosphate + H2O (R01072, EC 2.4.2.14). Catalysed by amidophosphoribosyltransferase: PPAT (132776661).
2. 5-Phosphoribosylamine => 5'-Phosphoribosylglycinamide. ATP + 5-Phosphoribosylamine + Glycine <=> ADP + Orthophosphate + 5'-Phosphoribosylglycinamide (R04144, EC 6.3.4.13). Catalysed by phosphoribosylamine--glycine ligase / phosphoribosylglycinamide formyltransferase / phosphoribosylformylglycinamidine cyclo-ligase: 132771882, GART (132771886).
3. 5'-Phosphoribosylglycinamide => 5'-Phosphoribosyl-N-formylglycinamide. 10-Formyltetrahydrofolate + 5'-Phosphoribosylglycinamide <=> Tetrahydrofolate + 5'-Phosphoribosyl-N-formylglycinamide (R04325, EC 2.1.2.2). Catalysed by phosphoribosylamine--glycine ligase / phosphoribosylglycinamide formyltransferase / phosphoribosylformylglycinamidine cyclo-ligase: 132771882, GART.
4. 5'-Phosphoribosyl-N-formylglycinamide => 2-(Formamido)-N1-(5'-phosphoribosyl)acetamidine. ATP + 5'-Phosphoribosyl-N-formylglycinamide + L-Glutamine + H2O <=> ADP + Orthophosphate + 2-(Formamido)-N1-(5'-phosphoribosyl)acetamidine + L-Glutamate (R04463, EC 6.3.5.3). Catalysed by phosphoribosylformylglycinamidine synthase: 132777672, 132777676.
5. 2-(Formamido)-N1-(5'-phosphoribosyl)acetamidine => Aminoimidazole ribotide. ATP + 2-(Formamido)-N1-(5'-phosphoribosyl)acetamidine <=> ADP + Orthophosphate + Aminoimidazole ribotide (R04208, EC 6.3.3.1). Catalysed by phosphoribosylamine--glycine ligase / phosphoribosylglycinamide formyltransferase / phosphoribosylformylglycinamidine cyclo-ligase: 132771882, GART.
6. Aminoimidazole ribotide => 5-Carboxyamino-1-(5-phospho-D-ribosyl)imidazole. Reaction R07404. No gene is listed for this step.
7. 5-Carboxyamino-1-(5-phospho-D-ribosyl)imidazole <=> 1-(5-Phospho-D-ribosyl)-5-amino-4-imidazolecarboxylate. Reaction R07405. No gene is listed for this step.
  Alternative to steps 6-7: Aminoimidazole ribotide <=> 1-(5-Phospho-D-ribosyl)-5-amino-4-imidazolecarboxylate. 1-(5-Phospho-D-ribosyl)-5-amino-4-imidazolecarboxylate <=> Aminoimidazole ribotide + CO2 (R04209, EC 4.1.1.21). Catalysed by phosphoribosylaminoimidazole carboxylase / phosphoribosylaminoimidazole-succinocarboxamide synthase: PAICS (132776662).
8. 1-(5-Phospho-D-ribosyl)-5-amino-4-imidazolecarboxylate <=> 1-(5'-Phosphoribosyl)-5-amino-4-(N-succinocarboxamide)-imidazole. ATP + 1-(5-Phospho-D-ribosyl)-5-amino-4-imidazolecarboxylate + L-Aspartate <=> ADP + Orthophosphate + 1-(5'-Phosphoribosyl)-5-amino-4-(N-succinocarboxamide)-imidazole (R04591, EC 6.3.2.6). Catalysed by phosphoribosylaminoimidazole carboxylase / phosphoribosylaminoimidazole-succinocarboxamide synthase: PAICS.
9. 1-(5'-Phosphoribosyl)-5-amino-4-(N-succinocarboxamide)-imidazole <=> 1-(5'-Phosphoribosyl)-5-amino-4-imidazolecarboxamide. 1-(5'-Phosphoribosyl)-5-amino-4-(N-succinocarboxamide)-imidazole <=> Fumarate + 1-(5'-Phosphoribosyl)-5-amino-4-imidazolecarboxamide (R04559, EC 4.3.2.2). Catalysed by adenylosuccinate lyase: ADSL (132775969).
10. 1-(5'-Phosphoribosyl)-5-amino-4-imidazolecarboxamide => 1-(5'-Phosphoribosyl)-5-formamido-4-imidazolecarboxamide. 10-Formyltetrahydrofolate + 1-(5'-Phosphoribosyl)-5-amino-4-imidazolecarboxamide <=> Tetrahydrofolate + 1-(5'-Phosphoribosyl)-5-formamido-4-imidazolecarboxamide (R04560, EC 2.1.2.3). Catalysed by phosphoribosylaminoimidazolecarboxamide formyltransferase / IMP cyclohydrolase: ATIC (132778441).
11. 1-(5'-Phosphoribosyl)-5-formamido-4-imidazolecarboxamide <=> IMP. IMP + H2O <=> 1-(5'-Phosphoribosyl)-5-formamido-4-imidazolecarboxamide (R01127, EC 3.5.4.10). Catalysed by phosphoribosylaminoimidazolecarboxamide formyltransferase / IMP cyclohydrolase: ATIC.

[Reaction sequence 2]
1. AMP => IMP. AMP + H2O <=> IMP + Ammonia (R00181, EC 3.5.4.6). Catalysed by AMP deaminase: AMPD1 (132773341), AMPD2 (132773778), AMPD3 (132770087).
2. IMP => Inosine. IMP + H2O <=> Inosine + Orthophosphate (R01126, EC 3.1.3.5). Catalysed by 5'-nucleotidase: NT5C2 (132770908), 132771100, NT5M (132782125), NT5C1B (132782448), NT5DC4 (132782588), NT5C (132768630), NT5C1A (132780391); 5'-nucleotidase: NT5E (132760775).
3. From the substrate of step 1: AMP => Adenosine. AMP + H2O <=> Adenosine + Orthophosphate (R00183, EC 3.1.3.5). Catalysed by 5'-nucleotidase: NT5C2, 132771100, NT5M, NT5C1B, NT5DC4, NT5C, NT5C1A; 5'-nucleotidase: NT5E.
4. Adenosine => Inosine. Adenosine + H2O <=> Inosine + Ammonia (R01560, EC 3.5.4.4). Catalysed by adenosine deaminase: ADA (132773180); purine-nucleoside/S-methyl-5'-thioadenosine phosphorylase / adenosine deaminase: LACC1 (132771347); adenosine deaminase CECR1: ADA2 (132775767).
5. Inosine <=> Hypoxanthine. Inosine + Orthophosphate <=> Hypoxanthine + alpha-D-Ribose 1-phosphate (R01863, EC 2.4.2.1). Catalysed by purine-nucleoside phosphorylase: 132772990, 132772991, PNP (132779258); purine-nucleoside/S-methyl-5'-thioadenosine phosphorylase / adenosine deaminase: LACC1.
6. Hypoxanthine => Xanthine. Hypoxanthine + NAD+ + H2O <=> Xanthine + NADH + H+ (R01768, EC 1.17.1.4). Catalysed by xanthine dehydrogenase/oxidase: XDH (132761355). Alternatively: Hypoxanthine + Oxygen + H2O <=> Xanthine + Hydrogen peroxide (R01769, EC 1.17.3.2). Catalysed by xanthine dehydrogenase/oxidase: XDH.
7. Xanthine => Urate. Xanthine + NAD+ + H2O <=> Urate + NADH + H+ (R02103, EC 1.17.1.4). Catalysed by xanthine dehydrogenase/oxidase: XDH. Alternatively: Xanthine + H2O + Oxygen <=> Urate + Hydrogen peroxide (R02107, EC 1.17.3.2). Catalysed by xanthine dehydrogenase/oxidase: XDH.

[Reaction sequence 3]
1. IMP => N6-(1,2-Dicarboxyethyl)-AMP. GTP + IMP + L-Aspartate <=> GDP + Orthophosphate + N6-(1,2-Dicarboxyethyl)-AMP (R01135, EC 6.3.4.4). Catalysed by adenylosuccinate synthase: ADSS2 (132761225), ADSS1 (132761586).
2. N6-(1,2-Dicarboxyethyl)-AMP => AMP. N6-(1,2-Dicarboxyethyl)-AMP <=> Fumarate + AMP (R01083, EC 4.3.2.2). Catalysed by adenylosuccinate lyase: ADSL.
3. AMP <=> ADP. ATP + AMP <=> 2 ADP (R00127, EC 2.7.4.3). Catalysed by adenylate kinase: 132777308, 132768067, AK7 (132762715), AK4 (132774017), AK5 (132774061), AK2 (132780400), 132780402, AK8 (132763553), 132769727, AK1 (132763956); adenylate kinase: AK6 (132767101); adenylate/nucleoside-diphosphate kinase: AK9 (132760858). Alternatively: Nucleoside triphosphate + AMP <=> NDP + ADP (R00333, EC 2.7.4.10). Catalysed by nucleoside-triphosphate--adenylate kinase: AK3 (132767393).
4. ADP <=> ATP. ATP + NDP <=> ADP + Nucleoside triphosphate (R00331, EC 2.7.4.6). Catalysed by nucleoside-diphosphate kinase: NME4 (132781784), NME3 (132781857), NME7 (132772045), 132768676, 132768677, NME6 (132775605); adenylate/nucleoside-diphosphate kinase: AK9.

[Reaction sequence 4]
1. GMP => Guanosine. GMP + H2O <=> Guanosine + Orthophosphate (R01227, EC 3.1.3.5). Catalysed by 5'-nucleotidase: NT5C2, 132771100, NT5M, NT5C1B, NT5DC4, NT5C, NT5C1A; 5'-nucleotidase: NT5E.
2. Guanosine <=> Guanine. Guanosine + Orthophosphate <=> Guanine + alpha-D-Ribose 1-phosphate (R02147, EC 2.4.2.1). Catalysed by purine-nucleoside phosphorylase: 132772990, 132772991, PNP; purine-nucleoside/S-methyl-5'-thioadenosine phosphorylase / adenosine deaminase: LACC1.
3. Guanine => Xanthine. Guanine + H2O <=> Xanthine + Ammonia (R01676, EC 3.5.4.3). Catalysed by guanine deaminase: GDA (132767353).
4. Xanthine => Urate. Reaction R02103 (XDH), as in step 7 of reaction sequence 2. Alternatively: Reaction R02107 (XDH), as in step 7 of reaction sequence 2.

[Reaction sequence 5]
1. ADP => dADP. dADP + Thioredoxin disulfide + H2O <=> Thioredoxin + ADP (R02017, EC 1.17.4.1). Catalysed by ribonucleoside-diphosphate reductase subunit M1: RRM1 (132770303); ribonucleoside-diphosphate reductase subunit M2: RRM2 (132782774), RRM2B (132775032).
2. dADP <=> dATP. ATP + dADP <=> ADP + dATP (R01137, EC 2.7.4.6). Catalysed by nucleoside-diphosphate kinase: NME4, NME3, NME7, 132768676, 132768677, NME6; adenylate/nucleoside-diphosphate kinase: AK9.
3. New starting compound: GDP => dGDP. dGDP + Thioredoxin disulfide + H2O <=> GDP + Thioredoxin (R02019, EC 1.17.4.1). Catalysed by ribonucleoside-diphosphate reductase subunit M1: RRM1; ribonucleoside-diphosphate reductase subunit M2: RRM2, RRM2B.
4. dGDP <=> dGTP. ATP + dGDP <=> ADP + dGTP (R01857, EC 2.7.4.6). Catalysed by nucleoside-diphosphate kinase: NME4, NME3, NME7, 132768676, 132768677, NME6; adenylate/nucleoside-diphosphate kinase: AK9.
5. New starting compound: CDP => dCDP. dCDP + Thioredoxin disulfide + H2O <=> Thioredoxin + CDP (R02024, EC 1.17.4.1). Catalysed by ribonucleoside-diphosphate reductase subunit M1: RRM1; ribonucleoside-diphosphate reductase subunit M2: RRM2, RRM2B.
6. dCDP => dCTP. ATP + dCDP <=> ADP + dCTP (R02326, EC 2.7.4.6). Catalysed by nucleoside-diphosphate kinase: NME4, NME3, NME7, 132768676, 132768677, NME6; adenylate/nucleoside-diphosphate kinase: AK9.
7. New starting compound: UDP => dUDP. dUDP + Thioredoxin disulfide + H2O <=> Thioredoxin + UDP (R02018, EC 1.17.4.1). Catalysed by ribonucleoside-diphosphate reductase subunit M1: RRM1; ribonucleoside-diphosphate reductase subunit M2: RRM2, RRM2B.
8. dUDP => dUTP. ATP + dUDP <=> ADP + dUTP (R02331, EC 2.7.4.6). Catalysed by nucleoside-diphosphate kinase: NME4, NME3, NME7, 132768676, 132768677, NME6; adenylate/nucleoside-diphosphate kinase: AK9.

[Reaction sequence 6 (genes listed for only part of it)]
1. Xanthine => Urate. Reaction R02103 (XDH), as in step 7 of reaction sequence 2. Alternatively: Reaction R02107 (XDH), as in step 7 of reaction sequence 2.
2. Urate => 5-Hydroxyisourate. Urate + Oxygen + H2O <=> 5-Hydroxyisourate + Hydrogen peroxide (R02106, EC 1.7.3.3). Catalysed by urate oxidase: 132774080.
3. 5-Hydroxyisourate => 5-Hydroxy-2-oxo-4-ureido-2,5-dihydro-1H-imidazole-5-carboxylate. 5-Hydroxyisourate + H2O <=> 5-Hydroxy-2-oxo-4-ureido-2,5-dihydro-1H-imidazole-5-carboxylate (R06601, EC 3.5.2.17). Catalysed by 5-hydroxyisourate hydrolase: 132783023.
4. 5-Hydroxy-2-oxo-4-ureido-2,5-dihydro-1H-imidazole-5-carboxylate => (S)-Allantoin. Reaction R06604. No gene is listed for this step.
5. (S)-Allantoin <=> Allantoate. (S)-Allantoin + H2O <=> Allantoate (R02425, EC 3.5.2.5). Catalysed by allantoinase: 132770780.
6. Allantoate <=> Urea. Allantoate + H2O <=> (S)-Ureidoglycolate + Urea (R02422, EC 3.5.3.4). Catalysed by allantoicase: ALLC (132782994).

[Reaction sequence 7 (genes listed for only part of it)]
1. IMP => Xanthosine 5'-phosphate. IMP + NAD+ + H2O <=> Xanthosine 5'-phosphate + NADH + H+ (R01130, EC 1.1.1.205). Catalysed by IMP dehydrogenase: IMPDH2 (132769454), IMPDH1 (132775592).
2. Xanthosine 5'-phosphate => GMP. ATP + Xanthosine 5'-phosphate + Ammonia <=> AMP + Diphosphate + GMP (R01230, EC 6.3.5.2). Catalysed by GMP synthase (glutamine-hydrolysing): GMPS (132770569). Alternatively: ATP + Xanthosine 5'-phosphate + L-Glutamine + H2O <=> AMP + Diphosphate + GMP + L-Glutamate (R01231, EC 6.3.5.2). Catalysed by GMP synthase (glutamine-hydrolysing): GMPS.
3. GMP <=> GDP. Reaction R00332. No gene is listed for this step.
4. GDP <=> GTP. ATP + GDP <=> ADP + GTP (R00330, EC 2.7.4.6). Catalysed by nucleoside-diphosphate kinase: NME4, NME3, NME7, 132768676, 132768677, NME6; adenylate/nucleoside-diphosphate kinase: AK9.

[Further reactions]
  D-Ribose 5-phosphate => 5-Phospho-alpha-D-ribose 1-diphosphate. ATP + D-Ribose 5-phosphate <=> AMP + 5-Phospho-alpha-D-ribose 1-diphosphate (R01049, EC 2.7.6.1). Catalysed by ribose-phosphate pyrophosphokinase: PRPS2 (132771672), PRPS1 (132762917).
  1-(5'-Phosphoribosyl)-5-amino-4-imidazolecarboxamide <=> 5-Amino-4-imidazolecarboxyamide. 1-(5'-Phosphoribosyl)-5-amino-4-imidazolecarboxamide + Diphosphate <=> 5-Amino-4-imidazolecarboxyamide + 5-Phospho-alpha-D-ribose 1-diphosphate (R04378, EC 2.4.2.7). Catalysed by adenine phosphoribosyltransferase: APRT (132783288).
  Hypoxanthine => IMP. IMP + Diphosphate <=> Hypoxanthine + 5-Phospho-alpha-D-ribose 1-diphosphate (R01132, EC 2.4.2.8). Catalysed by hypoxanthine phosphoribosyltransferase: HPRT1 (132762860).
  Adenine <=> Deoxyadenosine. Deoxyadenosine + Orthophosphate <=> Adenine + 2-Deoxy-D-ribose 1-phosphate (R02557, EC 2.4.2.1). Catalysed by purine-nucleoside phosphorylase: 132772990, 132772991, PNP.
  Deoxyadenosine => dAMP. ATP + Deoxyadenosine <=> ADP + dAMP (R02089, EC 2.7.1.76). Catalysed by deoxycitidine/deoxyadenosine/deoxyguanosine kinase: DCK (132777081), 132768932.
  dAMP <=> dADP. ATP + dAMP <=> ADP + dADP (R01547, EC 2.7.4.3). Catalysed by adenylate kinase: 132777308, 132768067, AK7, AK4, AK5, AK2, 132780402, AK8, 132769727, AK1; adenylate kinase: AK6; adenylate/nucleoside-diphosphate kinase: AK9.
  dAMP <=> Deoxyadenosine. dAMP + H2O <=> Deoxyadenosine + Orthophosphate (R02088, EC 3.1.3.5, 3.1.3.89). Catalysed by 5'-nucleotidase: NT5C2, 132771100, NT5M, NT5C1B, NT5DC4, NT5C, NT5C1A; 5'-deoxynucleotidase: HDDC2 (132760944); 5'-nucleotidase: NT5E.
  Deoxyadenosine => Deoxyinosine. Deoxyadenosine + H2O <=> Deoxyinosine + Ammonia (R02556, EC 3.5.4.4). Catalysed by adenosine deaminase: ADA; adenosine deaminase CECR1: ADA2.
  Deoxyinosine <=> Hypoxanthine. Deoxyinosine + Orthophosphate <=> Hypoxanthine + 2-Deoxy-D-ribose 1-phosphate (R02748, EC 2.4.2.1). Catalysed by purine-nucleoside phosphorylase: 132772990, 132772991, PNP.
  Adenine => 8-Hydroxyadenine. Adenine + NAD+ + H2O <=> 8-Hydroxyadenine + NADH + H+ (R12987, EC 1.17.1.4). Catalysed by xanthine dehydrogenase/oxidase: XDH.
  8-Hydroxyadenine => 2,8-Dihydroxyadenine. 8-Hydroxyadenine + NAD+ + H2O <=> 2,8-Dihydroxyadenine + NADH + H+ (R12988, EC 1.17.1.4). Catalysed by xanthine dehydrogenase/oxidase: XDH.
  8-Hydroxyadenine => 2,8-Dihydroxyadenine. 8-Hydroxyadenine + H2O + Oxygen <=> 2,8-Dihydroxyadenine + Hydrogen peroxide (R12990, EC 1.17.3.2). Catalysed by xanthine dehydrogenase/oxidase: XDH.
  Adenine => 8-Hydroxyadenine. Adenine + H2O + Oxygen <=> 8-Hydroxyadenine + Hydrogen peroxide (R12989, EC 1.17.3.2). Catalysed by xanthine dehydrogenase/oxidase: XDH.
  AMP <=> Adenine. AMP + Diphosphate <=> Adenine + 5-Phospho-alpha-D-ribose 1-diphosphate (R00190, EC 2.4.2.7). Catalysed by adenine phosphoribosyltransferase: APRT.
  Adenosine <=> AMP. ATP + Adenosine <=> ADP + AMP (R00185, EC 2.7.1.20). Catalysed by adenosine kinase: ADK (132771303).
  Adenosine <=> Adenine. Adenosine + Orthophosphate <=> Adenine + alpha-D-Ribose 1-phosphate (R01561, EC 2.4.2.1). Catalysed by purine-nucleoside phosphorylase: 132772990, 132772991, PNP; purine-nucleoside/S-methyl-5'-thioadenosine phosphorylase / adenosine deaminase: LACC1.
  Xanthine => Xanthosine 5'-phosphate. Xanthosine 5'-phosphate + Diphosphate <=> Xanthine + 5-Phospho-alpha-D-ribose 1-diphosphate (R02142, EC 2.4.2.8). Catalysed by hypoxanthine phosphoribosyltransferase: HPRT1.
  Xanthosine 5'-phosphate => Xanthosine. Xanthosine 5'-phosphate + H2O <=> Xanthosine + Orthophosphate (R02719, EC 3.1.3.5). Catalysed by 5'-nucleotidase: NT5C2, 132771100, NT5M, NT5C1B, NT5DC4, NT5C, NT5C1A; 5'-nucleotidase: NT5E.
  Xanthosine <=> Xanthine. Xanthosine + Orthophosphate <=> Xanthine + alpha-D-Ribose 1-phosphate (R02297, EC 2.4.2.1). Catalysed by purine-nucleoside phosphorylase: 132772990, 132772991, PNP.
  ADP => AMP. ADP + H2O <=> AMP + Orthophosphate (R00122, EC 3.6.1.5). Catalysed by apyrase: ENTPD1 (132770832), ENTPD3 (132778649), ENTPD8 (132763935).
  P1,P4-Bis(5'-adenosyl)tetraphosphate => ATP. P1,P4-Bis(5'-adenosyl)tetraphosphate + H2O <=> ATP + AMP (R00184, EC 3.6.1.17). Catalysed by bis(5'-nucleosidyl)-tetraphosphatase: NUDT2 (132766823).
  ATP => ADP. ATP + H2O <=> ADP + Orthophosphate (R00086, EC 3.6.1.15, 3.6.1.5, 3.6.1.-). Catalysed by adenosinetriphosphatase: 132763540; apyrase: ENTPD1, ENTPD3, ENTPD8; nucleoside-triphosphatase: NTPCR (132761185).
  ATP => AMP. ATP + H2O <=> AMP + Diphosphate (R00087, EC 3.6.1.9). Catalysed by ectonucleotide pyrophosphatase/phosphodiesterase family member 1/3: ENPP3 (132760973), ENPP1 (132760974).
  ATP => 3',5'-Cyclic AMP. ATP <=> 3',5'-Cyclic AMP + Diphosphate (R00089, EC 4.6.1.1). Catalysed by adenylate cyclase 1: ADCY1 (132778512); adenylate cyclase 2: ADCY2 (132774200); adenylate cyclase 3: ADCY3 (132761631); adenylate cyclase 4: ADCY4 (132777697); adenylate cyclase 5: ADCY5 (132774580); adenylate cyclase 6: ADCY6 (132768345); adenylate cyclase 7: ADCY7 (132783079); adenylate cyclase 8: ADCY8 (132775114); adenylate cyclase 9: ADCY9 (132782057); adenylate cyclase 10: ADCY10 (132774317).
  3',5'-Cyclic AMP => AMP. 3',5'-Cyclic AMP + H2O <=> AMP (R00191, EC 3.1.4.17, 3.1.4.53). Catalysed by cAMP-specific phosphodiesterase 4: PDE4D (132767006), PDE4A (132768047), PDE4B (132774022), PDE4C (132780990); cGMP-inhibited 3',5'-cyclic phosphodiesterase B: PDE3B (132770500); dual 3',5'-cyclic-AMP and -GMP phosphodiesterase 11: PDE11A (132777279); calcium/calmodulin-dependent 3',5'-cyclic nucleotide phosphodiesterase: 132771788, PDE1A (132777677), PDE1C (132778569), PDE1B (132768156); cGMP-dependent 3',5'-cyclic phosphodiesterase: PDE2A (132772332); high affinity cAMP-specific 3',5'-cyclic phosphodiesterase 7: PDE7B (132760988), PDE7A (132774883); high affinity cAMP-specific and IBMX-insensitive 3',5'-cyclic phosphodiesterase 8: PDE8B (132767055), 132762711; cAMP and cAMP-inhibited cGMP 3',5'-cyclic phosphodiesterase 10: PDE10A (132761118); cGMP-inhibited 3',5'-cyclic phosphodiesterase A: PDE3A (132775736).
  GMP => IMP. IMP + Ammonia + NADP+ <=> GMP + NADPH + H+ (R01134, EC 1.7.1.7). Catalysed by GMP reductase: GMPR2 (132777600), GMPR (132774613).
  Guanine => GMP. GMP + Diphosphate <=> Guanine + 5-Phospho-alpha-D-ribose 1-diphosphate (R01229, EC 2.4.2.8). Catalysed by hypoxanthine phosphoribosyltransferase: HPRT1.
  GDP => GMP. GDP + H2O <=> GMP + Orthophosphate (R00328, EC 3.6.1.5, 3.6.1.6). Catalysed by apyrase: ENTPD1, ENTPD3, ENTPD8; ectonucleoside triphosphate diphosphohydrolase 5/6: ENTPD5 (132764686), ENTPD6 (132761560); soluble calcium-activated nucleotidase 1: CANT1 (132768453); ectonucleoside triphosphate diphosphohydrolase 4: ENTPD4 (132782587).
  dGTP => dGMP. dGTP + H2O <=> dGMP + Diphosphate (R01855, EC 3.6.1.-). Catalysed by XTP/dITP diphosphohydrolase: ITPA (132774339).
  dGMP <=> Deoxyguanosine. dGMP + H2O <=> Deoxyguanosine + Orthophosphate (R01968, EC 3.1.3.5, 3.1.3.89). Catalysed by 5'-nucleotidase: NT5C2, 132771100, NT5M, NT5C1B, NT5DC4, NT5C, NT5C1A; 5'-deoxynucleotidase: HDDC2; 5'-nucleotidase: NT5E.
  Deoxyguanosine <=> dGMP. ATP + Deoxyguanosine <=> ADP + dGMP (R01967, EC 2.7.1.113). Catalysed by deoxycitidine/deoxyadenosine/deoxyguanosine kinase: DCK, 132768932; deoxyguanosine kinase: DGUOK (132782481).
  N6-Succino-2-amino-2'-deoxyadenylate => dZMP. N6-Succino-2-amino-2'-deoxyadenylate <=> dZMP + Fumarate (R12851, EC 4.3.2.2). Catalysed by adenylosuccinate lyase: ADSL.
  dZDP => dZTP. dZDP + ATP <=> dZTP + ADP (R12853, EC 2.7.4.6). Catalysed by nucleoside-diphosphate kinase: NME4, NME3, NME7, 132768676, 132768677, NME6.
  Deoxyguanosine <=> Guanine. Deoxyguanosine + Orthophosphate <=> Guanine + 2-Deoxy-D-ribose 1-phosphate (R01969, EC 2.4.2.1). Catalysed by purine-nucleoside phosphorylase: 132772990, 132772991, PNP.
  GTP => GDP. GTP + H2O <=> GDP + Orthophosphate (R00335, EC 3.6.1.5). Catalysed by apyrase: ENTPD1, ENTPD3, ENTPD8.
  GTP => GMP. GTP + H2O <=> GMP + Diphosphate (R00426, EC 3.6.1.9). Catalysed by ectonucleotide pyrophosphatase/phosphodiesterase family member 1/3: ENPP3, ENPP1.
  Guanosine 3'-diphosphate 5'-triphosphate <=> Guanosine 3',5'-bis(diphosphate). Guanosine 3'-diphosphate 5'-triphosphate + H2O <=> Guanosine 3',5'-bis(diphosphate) + Orthophosphate (R03409, EC 3.6.1.11). Catalysed by exopolyphosphatase: PRUNE1 (132764175).
  Guanosine 3',5'-bis(diphosphate) <=> GDP. Guanosine 3',5'-bis(diphosphate) + H2O <=> GDP + Diphosphate (R00336, EC 3.1.7.2). Catalysed by guanosine-3',5'-bis(diphosphate) 3'-pyrophosphohydrolase: HDDC3 (132762453).
  GTP => 3',5'-Cyclic GMP. GTP <=> 3',5'-Cyclic GMP + Diphosphate (R00434, EC 4.6.1.1, 4.6.1.2). Catalysed by adenylate cyclase 1: ADCY1; adenylate cyclase 2: ADCY2; adenylate cyclase 3: ADCY3; adenylate cyclase 4: ADCY4; adenylate cyclase 5: ADCY5; adenylate cyclase 6: ADCY6; adenylate cyclase 7: ADCY7; adenylate cyclase 8: ADCY8; adenylate cyclase 9: ADCY9; adenylate cyclase 10: ADCY10; guanylate cyclase soluble subunit alpha: GUCY1A1 (132776779), GUCY1A2 (132772185); guanylate cyclase soluble subunit beta: 132770668, GUCY1B1 (132776780), 132772237; heat-stable enterotoxin receptor: GUCY2C (132775795); guanylate cyclase 2D/E: GUCY2D (132777568); guanylate cyclase 2F: 132770285; atrial natriuretic peptide receptor 1: NPR1 (132764130); atrial natriuretic peptide receptor 2: NPR2 (132766793), 132767483; guanylate cyclase 2G: 132770954.
  3',5'-Cyclic GMP => GMP. 3',5'-Cyclic GMP + H2O <=> GMP (R01234, EC 3.1.4.17, 3.1.4.35). Catalysed by cGMP-inhibited 3',5'-cyclic phosphodiesterase B: PDE3B; dual 3',5'-cyclic-AMP and -GMP phosphodiesterase 11: PDE11A; calcium/calmodulin-dependent 3',5'-cyclic nucleotide phosphodiesterase: 132771788, PDE1A, PDE1C, PDE1B; rod cGMP-specific 3',5'-cyclic phosphodiesterase subunit beta: PDE6B (132766571); cone cGMP-specific 3',5'-cyclic phosphodiesterase subunit alpha': PDE6C (132771092); retinal rod rhodopsin-sensitive cGMP 3',5'-cyclic phosphodiesterase subunit delta: PDE6D (132770394); retinal rod rhodopsin-sensitive cGMP 3',5'-cyclic phosphodiesterase subunit gamma: PDE6G (132768420); retinal cone rhodopsin-sensitive cGMP 3',5'-cyclic phosphodiesterase subunit gamma: PDE6H (132776040); high affinity cGMP-specific 3',5'-cyclic phosphodiesterase 9: PDE9A (132771814); cGMP-specific 3',5'-cyclic phosphodiesterase: PDE5A (132776889); cGMP-dependent 3',5'-cyclic phosphodiesterase: PDE2A; cAMP and cAMP-inhibited cGMP 3',5'-cyclic phosphodiesterase 10: PDE10A; cGMP-inhibited 3',5'-cyclic phosphodiesterase A: PDE3A.
  GTP => P1,P4-Bis(5'-guanosyl) tetraphosphate. P1,P4-Bis(5'-guanosyl) tetraphosphate + H2O <=> GTP + GMP (R01232, EC 3.6.1.17). Catalysed by bis(5'-nucleosidyl)-tetraphosphatase: NUDT2.
  P1,P3-Bis(5'-adenosyl) triphosphate => ADP. P1,P3-Bis(5'-adenosyl) triphosphate + H2O <=> ADP + AMP (R00187, EC 3.6.1.29). Catalysed by bis(5'-adenosyl)-triphosphatase: FHIT (132769433); ectonucleotide pyrophosphatase/phosphodiesterase family member 4: 132781250.
  ITP => IDP. ITP + H2O <=> IDP + Orthophosphate (R00719, EC 3.6.1.5). Catalysed by apyrase: ENTPD1, ENTPD3, ENTPD8.
  IDP <=> ITP. ATP + IDP <=> ADP + ITP (R00722, EC 2.7.4.6). Catalysed by nucleoside-diphosphate kinase: NME4, NME3, NME7, 132768676, 132768677, NME6; adenylate/nucleoside-diphosphate kinase: AK9.
  ITP => IMP. ITP + H2O <=> IMP + Diphosphate (R00720, EC 3.6.1.66). Catalysed by XTP/dITP diphosphohydrolase: ITPA.
  IDP => IMP. IDP + H2O <=> IMP + Orthophosphate (R00961, EC 3.6.1.5, 3.6.1.6, 3.6.1.64). Catalysed by apyrase: ENTPD1, ENTPD3, ENTPD8; ectonucleoside triphosphate diphosphohydrolase 5/6: ENTPD5, ENTPD6; soluble calcium-activated nucleotidase 1: CANT1; ectonucleoside triphosphate diphosphohydrolase 4: ENTPD4; U8 snoRNA-decapping enzyme: 132767839.
  ADP-ribose => D-Ribose 5-phosphate. ADP-ribose + H2O <=> AMP + D-Ribose 5-phosphate (R01054, EC 3.6.1.13, 3.6.1.53). Catalysed by manganese-dependent ADP-ribose/CDP-alcohol diphosphatase: ADPRM (132768542); ADP-ribose diphosphatase / 8-oxo-dGDP phosphatase / ADP-D-ribose pyrophosphorylase: NUDT5 (132776527); ADP-ribose diphosphatase: NUDT9 (132775676).
  alpha-D-Ribose 1-phosphate <=> D-Ribose 5-phosphate (R01057, EC 5.4.2.2, 5.4.2.7). Catalysed by phosphoglucomutase / phosphopentomutase: PGM2 (132776326).
  P1,P4-Bis(5'-xanthosyl) tetraphosphate => XTP. P1,P4-Bis(5'-xanthosyl) tetraphosphate + H2O <=> XTP + Xanthosine 5'-phosphate (R02805, EC 3.6.1.17). Catalysed by bis(5'-nucleosidyl)-tetraphosphatase: NUDT2.
  XTP => Xanthosine 5'-phosphate. XTP + H2O <=> Xanthosine 5'-phosphate + Diphosphate (R02720, EC 3.6.1.66). Catalysed by XTP/dITP diphosphohydrolase: ITPA.
  dIDP <=> dITP. ATP + dIDP <=> ADP + dITP (R03530, EC 2.7.4.6). Catalysed by nucleoside-diphosphate kinase: NME4, NME3, NME7, 132768676, 132768677, NME6; adenylate/nucleoside-diphosphate kinase: AK9.
  dITP => 2'-Deoxyinosine 5'-phosphate. dITP + H2O <=> 2'-Deoxyinosine 5'-phosphate + Diphosphate (R03531, EC 3.6.1.66). Catalysed by XTP/dITP diphosphohydrolase: ITPA.
  dIDP => 2'-Deoxyinosine 5'-phosphate. dIDP + H2O <=> 2'-Deoxyinosine 5'-phosphate + Orthophosphate (R10235, EC 3.6.1.64). Catalysed by U8 snoRNA-decapping enzyme: 132767839.
  Sulfate => Adenylyl sulfate. ATP + Sulfate <=> Diphosphate + Adenylyl sulfate (R00529, EC 2.7.7.4). Catalysed by 3'-phosphoadenosine 5'-phosphosulfate synthase: PAPSS2 (132771128), PAPSS1 (132776939).
  Adenylyl sulfate => 3'-Phosphoadenylyl sulfate. ATP + Adenylyl sulfate <=> ADP + 3'-Phosphoadenylyl sulfate (R00509, EC 2.7.1.25). Catalysed by 3'-phosphoadenosine 5'-phosphosulfate synthase: PAPSS2, PAPSS1.

[Compounds on the reference map, across all species]
ATP; ADP; CO2; Ammonia; AMP; GDP; Glycine; DNA; GTP; RNA; Glyoxylate; 3'-Phosphoadenylyl sulfate; Adenosine 3',5'-bisphosphate; Sulfate; L-Glutamine; ITP; Urea; IDP; D-Ribose 5-phosphate; 5-Phospho-alpha-D-ribose 1-diphosphate; IMP; dATP; GMP; Adenine; Carbamoyl phosphate; dADP; Oxalate; Adenosine; Adenylyl sulfate; Guanine; Hypoxanthine; dGTP; HCO3-; Inosine; ADP-ribose; Deoxyguanosine; dAMP; dGDP; dGMP; Urate; Xanthine; Guanosine; Allantoate; Deoxyadenosine; 3',5'-Cyclic AMP; (S)-Ureidoglycolate; alpha-D-Ribose 1-phosphate; Xanthosine 5'-phosphate; XTP; Oxalureate; 3',5'-Cyclic GMP; Guanosine 3',5'-bis(diphosphate); P1,P4-Bis(5'-adenosyl)tetraphosphate; P1,P4-Bis(5'-guanosyl) tetraphosphate; dIDP; dITP; 3'-AMP; Oxamate; Xanthosine; (S)-Ureidoglycine; (R)(-)-Allantoin; (S)-Allantoin; 2',3'-Cyclic AMP; N-Formiminoglycine; 5-Phosphoribosylamine; Aminoimidazole ribotide; Adenosine tetraphosphate; Inosine 5'-tetraphosphate; N6-(1,2-Dicarboxyethyl)-AMP; 5'-Phosphoribosylglycinamide; 5-Amino-4-imidazolecarboxyamide; 5'-Phosphoribosyl-N-formylglycinamide; P1,P4-Bis(5'-xanthosyl) tetraphosphate; Guanosine 3'-diphosphate 5'-triphosphate; 2-(Formamido)-N1-(5'-phosphoribosyl)acetamidine; 1-(5'-Phosphoribosyl)-5-amino-4-imidazolecarboxamide; 1-(5'-Phosphoribosyl)-5-formamido-4-imidazolecarboxamide; 1-(5-Phospho-D-ribosyl)-5-amino-4-imidazolecarboxylate; 1-(5'-Phosphoribosyl)-5-amino-4-(N-succinocarboxamide)-imidazole; 5-Aminoimidazole; Deoxyinosine; Urate-3-ribonucleoside; 5-Ureido-4-imidazole carboxylate; 5-Amino-4-imidazole carboxylate; Acetyl adenylate; Guanosine 3'-phosphate; 2',3'-Cyclic GMP; Imidazolone; 2'-Deoxyinosine 5'-phosphate; P1,P3-Bis(5'-adenosyl) triphosphate; 5'-Benzoylphosphoadenosine; 5'-Butyrylphosphoinosine; 5-Hydroxyisourate; 5-Hydroxy-2-oxo-4-ureido-2,5-dihydro-1H-imidazole-5-carboxylate; 5-Carboxyamino-1-(5-phospho-D-ribosyl)imidazole; N6-Succino-2-amino-2'-deoxyadenylate; dZMP; dZDP; dZTP; 8-Hydroxyadenine; 2,8-Dihydroxyadenine

Name of this pathway: Purine metabolism - Anolis sagrei ordinatus (Brown anole)
KEGG pathway asao00230
Class: Metabolism > Nucleotide metabolism

[Modules complete in this genome]
  De novo purine biosynthesis, PRPP + glutamine => IMP (M00048)
  Adenine ribonucleotide biosynthesis, IMP => ADP,ATP (M00049)
  Deoxyribonucleotide biosynthesis, ADP/GDP/CDP/UDP => dATP/dGTP/dCTP/dUTP (M00053)
  PRPP biosynthesis, ribose-5P => PRPP (M00005)
  Guanine ribonucleotide degradation, GMP => Urate (M00959)
  Adenine ribonucleotide degradation, AMP => Urate (M00958)

[Related pathways]
  Pentose phosphate pathway; Arginine biosynthesis; Alanine, aspartate and glutamate metabolism; Glycine, serine and threonine metabolism; Histidine metabolism; Glyoxylate and dicarboxylate metabolism; Thiamine metabolism; Riboflavin metabolism; Folate biosynthesis
